One subsystem of Gut microbiome atlas model msp_0778, a genome-scale metabolic model of unclassified Faecalibacterium (metagenomic species pangenome msp_0778): 37 reactions.
The model file names no subsystems; reactions are grouped by the subsystem or pathway that their identifiers have in BiGG, VMH, KEGG or MetaCyc, so a group may be only a fragment of its pathway.

1. 5-Aminolevulinate hydro-lyase(adding 5-aminolevulinate and, EC 4.2.1.24
   2 5-Aminolevulinate → 2 H2O + H+ + Porphobilinogen  (cytosol)

2. Porphobilinogen ammonia-lyase (polymerizing), EC 2.5.1.61, 4.3.1.8
   H2O + 4 Porphobilinogen → 4 NH3 + Hydroxymethylbilane  (cytosol)

3. Hydroxymethylbilane hydro-lyase(cyclizing), EC 4.2.1.75
   Hydroxymethylbilane ⇌ H2O + UroporphyrinogenIII  (cytosol)

4. (S)-4-Amino-5-oxopentanoate 4,5-aminomutase, EC 5.4.3.8
   5-Aminolevulinate ⇌ L-Glutamate1-semialdehyde  (cytosol)

5. L-glutamate-semialdehyde: NADP+, EC 1.2.1.70
   NADPH + H+ + L-Glutamyl-tRNA-Glu ⇌ NADP + L-Glutamate1-semialdehyde + tRNA-Glu  (cytosol)

6. L-Glutamate:tRNA(Glu) ligase (AMP-forming), EC 6.1.1.17, 6.1.1.24
   ATP + L-Glutamate + H+ + tRNA-Glu → PPi + AMP + L-Glutamyl-tRNA-Glu  (cytosol)

7. S-Adenosyl-L-methionine:uroporphyrin-III C-methyltransferase, EC 4.99.1.4
   2 H+ + Siroheme → Sirohydrochlorin + Fe2+  (cytosol)

8. S-Adenosyl-L-methionine:uroporphyrin-III C-methyltransferase, EC 1.3.1.76, 2.1.1.107
   NADH + H+ + Sirohydrochlorin → NAD + Precorrin 2  (cytosol)

9. S-Adenosyl-L-methionine:precorrin-4 C20-methyltransferase, EC 2.1.1.130
   S-Adenosyl-L-methionine + H+ + Precorrin 2 ⇌ S-Adenosyl-homocysteine + Precorrin 3A  (cytosol)

10. S-Adenosyl-L-methionine:1-precorrin-6Y C5,15-methyltransferase, EC 2.1.1.132
   2 S-Adenosyl-L-methionine + Precorrin 6B ⇌ CO2 + 2 S-Adenosyl-homocysteine + 2 H+ + Precorrin 8  (cytosol)

11. S-Adenosyl-L-methionine:precorrin-3B C17-methyltransferase, EC 2.1.1.131
   S-Adenosyl-L-methionine + Precorrin 3B ⇌ S-Adenosyl-homocysteine + 2 H+ + Precorrin 4  (cytosol)

12. S-adenosyl-L-methionine:precorrin-4 C11 methyltransferase, EC 2.1.1.133
   S-Adenosyl-L-methionine + Precorrin 4 ⇌ S-Adenosyl-homocysteine + H+ + Precorrin 5  (cytosol)

13. precorrin-3B C17-methyltransferase, EC 2.1.1.131
   S-Adenosyl-L-methionine + Cobalt-precorrin 3 ⇌ S-Adenosyl-homocysteine + H+ + Cobalt-precorrin 4  (cytosol)

14. cobalt-precorrin-4 methyltransferase, EC 2.1.1.133
   S-Adenosyl-L-methionine + Cobalt-precorrin 4 ⇌ S-Adenosyl-homocysteine + Cobalt-precorrin 5  (cytosol)

15. rxn07587, EC 2.1.1.195
   S-Adenosyl-homocysteine + H+ + Cobalt-precorrin 6 → S-Adenosyl-L-methionine + Cobalt-precorrin 5B  (cytosol)

16. coproporphyrinogen-III:S-adenosyl-L-methionine, EC 1.3.99.22
   2 S-Adenosyl-L-methionine + CoproporphyrinogenIII ⇌ 2 CO2 + 2 L-Methionine + ProtoporphyrinogenIX + 2 5'-Deoxyadenosine  (cytosol)

17. S-adenosyl-L-methionine:cobalt-factor-II C20-methyltransferase, EC 2.1.1.151
   S-Adenosyl-L-methionine + Cobalt-precorrin 2 ⇌ S-Adenosyl-homocysteine + Cobalt-factor III  (cytosol)

18. rxn07586, EC 3.7.1.12
   H+ + Acetaldehyde + Cobalt-precorrin 5B → H2O + Cobalt-precorrin 5  (cytosol)

19. Precorrin 8X 11,12-methylmutase, EC 5.4.1.2
   H+ + Precorrin 8 ⇌ Hydrogenobyrinate  (cytosol)

20. rxn06887, EC 6.3.5.9
   2 H2O + 2 ATP + 2 L-Glutamine + Hydrogenobyrinate ⇌ 2 ADP + 2 Phosphate + 2 L-Glutamate + 2 H+ + Hydrogenobyrinate diamide  (cytosol)

21. adenosylcobyric acid synthase (glutamine-hydrolysing), EC 6.3.5.10
   4 H2O + 4 ATP + 4 L-Glutamine + Adenosyl cobyrinate diamide ⇌ 4 ADP + 4 Phosphate + 4 L-Glutamate + 4 H+ + Adenosylcobyric acid  (cytosol)

22. rxn06979, EC 6.3.1.-
   2 H2O + 2 ATP + 2 L-Glutamine + Cobyrinate ⇌ 2 ADP + 2 Phosphate + 2 L-Glutamate + 2 H+ + Cob(II)yrinate diamide  (cytosol)

23. adenosylcobyric acid:(R)-1-aminopropan-2-yl phosphate ligase, EC 6.3.1.10
   ATP + (R)-1-Aminopropan-2-yl phosphate + Adenosylcobyric acid ⇌ ADP + Phosphate + 2 H+ + Adenosyl cobinamide phosphate  (cytosol)

24. Adenosyl cobinamide kinase, EC 2.7.1.156
   ADP + H+ + Adenosyl cobinamide phosphate → ATP + Adenosyl cobinamide  (cytosol)

25. ATP:cobinamide Cobeta-adenosyltransferase, EC 2.5.1.17
   Triphosphate + Adenosyl cobinamide → ATP + Cobinamide  (cytosol)

26. adenosylcobyric acid:(R)-1-aminopropan-2-ol ligase (ADP-forming), EC 6.3.1.10
   ADP + Phosphate + H+ + Adenosyl cobinamide → ATP + 1-Aminopropan-2-ol + Adenosylcobyric acid  (cytosol)

27. Adenosyl cobinamide phosphate guanyltransferase, EC 2.7.7.62
   GTP + H+ + Adenosyl cobinamide phosphate ⇌ PPi + Adenosylcobinamide-GDP  (cytosol)

28. Adenosylcobalamin 5'-phosphate synthase, EC 2.7.8.26
   alpha-Ribazole + Adenosylcobinamide-GDP ⇌ GMP + Calomide  (cytosol)

29. cob(I)alamin adenosyltransferase, EC 2.5.1.17
   ATP + Cbl ⇌ Calomide + Triphosphate  (cytosol)

30. ATP:cob(I)yrinic acid-a,c-diamide Cobeta-adenosyltransferase, EC 2.5.1.17
   Triphosphate + Adenosyl cobyrinate diamide → ATP + Cob(I)yrinate diamide  (cytosol)

31. rxn04413, EC 2.7.1.156
   GDP + H+ + Adenosyl cobinamide phosphate → GTP + Adenosyl cobinamide  (cytosol)

32. alpha-ribazole 5-phosphate phosphatase, EC 3.1.3.73
   H2O + alpha-Ribazole 5'-phosphate → Phosphate + H+ + alpha-Ribazole  (cytosol)

33. precorrin-6Y:NADP+ oxidoreductase, EC 1.3.1.54
   NADP + Precorrin 6B ⇌ NADPH + H+ + Precorrin 6A  (cytosol)

34. sirohydrochlorin cobalt-lyase, EC 4.99.1.3
   Cobalt-precorrin 2 → 2 H+ + Co2+ + Sirohydrochlorin  (cytosol)

35. precorrin-6A reductase, EC 1.3.1.54
   NADPH + H+ + Cobalt-precorrin 6 ⇌ NADP + Cobalt-precorrin 6B  (cytosol)

36. precorrin-8X methylmutase, EC 5.4.1.2
   Cobalt-precorrin 8 ⇌ Cobyrinate  (cytosol)

37. L-threonine-O-3-phosphate carboxy-lyase, EC 4.1.1.81
   H+ + L-Threonine phosphate → CO2 + (R)-1-Aminopropan-2-yl phosphate  (cytosol)

Subsystem: Porphyrin and chlorophyll metabolism